Organism: Gossypium klotzschianum. Proteins placed by automatic annotation (unreviewed entries).

Member: gluconokinase (EC 2.7.1.12). Genes: Goklo_020559 (A0A7J8US83)
  D-gluconate + ATP = 6-phospho-D-gluconate + ADP + H(+) [RHEA:19433]

Pathway: D-gluconate degradation (carbohydrate acid metabolism) in Gossypium klotzschianum.
